A KEGG organism pathway
Organism: Alicyclobacillus sp. SO9 (Prokaryotes > Bacteria > Bacilli > Alicyclobacillus)
Projected from a reference pathway through KEGG orthologs, so not all of it need apply to this organism.
Only part of this genome's gene assignments is listed here.

## Genes
rplA (GI364_22165): large subunit ribosomal protein L1 [K02863]
GI364_22160: 50S ribosomal protein L10 [K02864]
rplK (GI364_22170): large subunit ribosomal protein L11 [K02867]
rplN (GI364_22055): large subunit ribosomal protein L14 [K02874]
rplO (GI364_22010): large subunit ribosomal protein L15 [K02876]
rplP (GI364_22070): large subunit ribosomal protein L16 [K02878]
rplQ (GI364_21960): large subunit ribosomal protein L17 [K02879]
rplR (GI364_22025): large subunit ribosomal protein L18 [K02881]
rplT (GI364_17010): large subunit ribosomal protein L20 [K02887]
rplU (GI364_13505): large subunit ribosomal protein L21 [K02888]
rplV (GI364_22080): large subunit ribosomal protein L22 [K02890]
rplW (GI364_22095): large subunit ribosomal protein L23 [K02892]
rplX (GI364_22050): large subunit ribosomal protein L24 [K02895]
rpmA (GI364_13495): large subunit ribosomal protein L27 [K02899]
rpmC (GI364_22065): large subunit ribosomal protein L29 [K02904]
rplC (GI364_22105): large subunit ribosomal protein L3 [K02906]
rpmD (GI364_22015): large subunit ribosomal protein L30 [K02907]
rpmE (GI364_23705): large subunit ribosomal protein L31 [K02909]
rpmF (GI364_10420): large subunit ribosomal protein L32 [K02911]
rpmG (GI364_22185): large subunit ribosomal protein L33 [K02913]
rpmH (GI364_24530): large subunit ribosomal protein L34 [K02914]
rpmI (GI364_17015): large subunit ribosomal protein L35 [K02916]
rpmJ (GI364_21985): large subunit ribosomal protein L36 [K02919]
rplE (GI364_22045): large subunit ribosomal protein L5 [K02931]
rplL (GI364_22155): large subunit ribosomal protein L7/L12 [K02935]
rpsA (GI364_12465): small subunit ribosomal protein S1 [K02945]
rpsK (GI364_21975): small subunit ribosomal protein S11 [K02948]
rpsL (GI364_22130): small subunit ribosomal protein S12 [K02950]
rpsM (GI364_21980): small subunit ribosomal protein S13 [K02952]
rpsO (GI364_10975): small subunit ribosomal protein S15 [K02956]
rpsP (GI364_10485): small subunit ribosomal protein S16 [K02959]
rpsQ (GI364_22060): small subunit ribosomal protein S17 [K02961]
rpsS (GI364_22085): small subunit ribosomal protein S19 [K02965]
rpsB (GI364_10840): small subunit ribosomal protein S2 [K02967]
rpsT (GI364_15475): small subunit ribosomal protein S20 [K02968]
rpsC (GI364_22075): small subunit ribosomal protein S3 [K02982]
rpsD (GI364_21970): small subunit ribosomal protein S4 [K02986]
rpsE (GI364_22020): small subunit ribosomal protein S5 [K02988]
rpsG (GI364_22125): small subunit ribosomal protein S7 [K02992]
rpsH (GI364_22035): small subunit ribosomal protein S8 [K02994]
rpsI (GI364_21945): small subunit ribosomal protein S9 [K02996]

The pathway described above: Ribosome - Alicyclobacillus sp. SO9
KEGG pathway alic03010
Class: Genetic Information Processing > Translation
